One subsystem of EMBL GEMs Labrenzia alexandrii DFL 11, a genome-scale metabolic model of Labrenzia alexandrii DFL 11: 5 reactions and 7 genes.
The model file names no subsystems; reactions are grouped by the subsystem or pathway that their identifiers have in BiGG, VMH, KEGG or MetaCyc, so a group may be only a fragment of its pathway.

reaction | equation | compartment | EC | gene rule | PMID
Glycerol-3-phosphate dehydrogenase (FAD) | FAD + Glycerol 3-phosphate -> Dihydroxyacetone phosphate + FADH2 | cytosol | 1.1.99.5 | WP_008194130.1 | -
Gamma-hydroxybutyrate dehydrogenase (NADPH) | H+ + NADPH + Succinic semialdehyde <-> Gamma-hydroxybutyrate + NADP+ | cytosol | 1.1.1.-, 1.1.1. | WP_008197263.1 | -
Inositol 2-dehydrogenase | Myo-Inositol + NAD+ -> H+ + NADH + 2-Inosose | cytosol | 1.1.1.18 | WP_008195260.1 or WP_040450929.1 | -
3-oxoacid CoA-transferase (Succinyl-CoA: acetoacetate) | Acetoacetate + Succinyl-CoA -> Acetoacetyl-CoA + Succinate | cytosol | 2.8.3.5 | WP_008190021.1 or WP_008190858.1 or (WP_008190021.1 and WP_008190858.1) | -
Pyruvate,phosphate dikinase. | ATP + Phosphate + Pyruvate -> AMP + H+ + Phosphoenolpyruvate + Diphosphate | cytosol | 2.7.9.1 | WP_081450612.1 | -

Genes: WP_008194130.1, WP_008197263.1, WP_008195260.1, WP_040450929.1, WP_008190021.1, WP_008190858.1, WP_081450612.1

Subsystem: Central Metabolism